FMN biosynthesis in Fusarium napiforme

Class: Cofactor biosynthesis. Proteins placed by automatic annotation (unreviewed entries).

Sub-pathway: FMN from riboflavin (ATP route)
Step 1 of 1: riboflavin kinase (EC 2.7.1.26). Genes: FNAPI_12202 (A0A8H5IDW8), FNAPI_6211 (A0A8H5JH55)
  riboflavin + ATP = FMN + ADP + H(+) [RHEA:14357]
